Amino acid metabolism > biosynthesis > glutamate family > glutamate-derived amino acids > arginine > ornithine carbamoyltransferase
Musa acuminata, MapMan bin assignment (PLAZA 5.0)

Identifier: 4.1.1.1.2.2
Parent bin: Amino acid metabolism > biosynthesis > glutamate family > glutamate-derived amino acids > arginine

Genes assigned to this bin (1):
- Ma06_g10580
